# RNA biosynthesis > organelle machinery > RNA polymerase activities > plastid-encoded RNA polymerase (PEP) complex > essential co-factor components > component PAP2/TAC2

Organism: Brassica rapa
Source: MapMan bin assignment (PLAZA 5.0)

Genes assigned to this bin (1):
- BraA07t31592Z

Identifier: 15.6.1.2.2.2
Parent bin: RNA biosynthesis > organelle machinery > RNA polymerase activities > plastid-encoded RNA polymerase (PEP) complex > essential co-factor components
